# Cell cycle organisation > organelle division > plastid division > peptidoglycan system > UDP-N-acetylmuramic acid pentapeptide formation > enzyme MurF

Organism: Malus domestica
Source: MapMan bin assignment (PLAZA 5.0)

Genes assigned to this bin (1):
- MD13G1002800

Identifier: 13.6.1.8.2.4
Parent bin: Cell cycle organisation > organelle division > plastid division > peptidoglycan system > UDP-N-acetylmuramic acid pentapeptide formation
